Organism: Tistrella mobilis KA081020-065, genome GCF_000264455.2 (Alphaproteobacteria); 1 of 33 orthologous groups of one pathway present.

- Rpl7Ae, Ribosomal protein L7Ae (RNA K-turn-binding protein) (COG1358): TMO_RS17835 (WP_187297796.1, 229 aa)
Not found in this genome: RPP1A (COG2058), RPL13 (COG4352), RPL14A (COG2163), RPL15A (COG1632), RPL18A (COG1727), RPL19A (COG2147), RPL20A (COG2157), RPL21A (COG2139), RPL24A (COG2075), RPL30E (COG1911), RPL31A (COG2097), Rpl32e (COG1717), RPL34A (COG2174), Rpl35A (COG2451), RPL43A (COG1997), RPL37A (COG2126), RPL39 (COG2167), RPL40A (COG1552), RPL42A (COG1631), RPS3A (COG1890), RPS4A (COG1471), RPS6A (COG2125), RPS8A (COG2007), RPS17A (COG1383), RPS19A (COG2238), RPS24A (COG2004), RPS25 (COG4901), RPS26B (COG4830), RPS27ae (COG1998), RPS27A (COG2051), RPS28A (COG2053), RPS30 (COG4919)

Pathway or system: Archaeal ribosomal proteins.
